MapMan bin: Solute transport > primary active transport > V-type ATPase complex > membrane V0 subcomplex > subunit a
Species: Oropetium thomaeum
Database: MapMan bin assignment (PLAZA 5.0)
Identifier: 24.1.1.1.1
Parent bin: Solute transport > primary active transport > V-type ATPase complex > membrane V0 subcomplex

Genes assigned to this bin (2):
- Ot_Chr3_g18794
- Ot_Chr4_gn35136
